Siroheme biosynthesis in Hymenobacter jeollabukensis

Class: Porphyrin-containing compound metabolism. Proteins placed by automatic annotation (unreviewed entries).

Sub-pathway: sirohydrochlorin from precorrin-2
Step 1 of 1: precorrin-2 dehydrogenase (EC 1.3.1.76). Genes: FDY95_06765 (A0A5R8WVH2)
  precorrin-2 + NAD(+) = sirohydrochlorin + NADH + 2 H(+) [RHEA:15613]
